Flp/Tad pili in Elusimicrobium minutum Pei191

Genome GCF_000020145.1 (Other_Bacteria); 6 of 12 orthologous groups present.

- CpaB, Flp/Tad pilus assembly protein CpaB/RcpC (COG3745): EMIN_RS06150 (WP_012415373.1, 253 aa), EMIN_RS06685 (WP_012415479.1, 207 aa), EMIN_RS06690 (WP_012415480.1, 215 aa)
- CpaC, Flp/Tad pilus assembly secretin CpaC/RcpA (COG4964): EMIN_RS06145 (WP_012415372.1, 248 aa)
- CpaF, Flp/Tad pilus assembly ATPase CpaF/TadA (COG4962): EMIN_RS09030 (WP_012415371.1, 742 aa)
- TadB, Flp/Tad pilus assembly platform protein TadB (COG4965): EMIN_RS06135 (WP_012415370.1, 535 aa)
- TadC, Flp/Tad pilus assembly platform protein TadC (COG2064): EMIN_RS06130 (WP_012415369.1, 296 aa)
- TadD, Flp/Tad pilus assembly pilotin TadD, contains TPR repeats (COG5010): EMIN_RS03600 (WP_012414869.1, 563 aa)
Not found in this genome: CpaA (COG4960), CpaE (COG4963), Flp (COG3847), RcpB (COG6008), TadE (COG4961), TadF (COG6007)
